A KEGG organism pathway
Organism: Carnobacterium maltaromaticum (Prokaryotes > Bacteria > Bacilli > Carnobacterium)
The steps and any description are KEGG's general ones. This genome's genes are matched to them by orthology.

[Interactions and regulation (reference wiring, genes placed by orthology)]
  ptsI activates ptsH by phosphorylation.
  ptsH activates ptbA, nagE, the complex of malX + ptbA, scrA/sacX, pts30BCA group (pts30BCA, bglF, bglP2, bglP), the complex of treP + ptbA, the complex of celB group (celB, ptsC, pts3C, celB2, pts7C, BN424_1329 [celB], BN424_143 [celB], BN424_3248 [celB], BN424_716 [celB]) + celA1 group (celA1, celA3, licB4, licB, licB2, celA) + celC group (celC, celC2, licA, ptcA), mtlF/mtlA, the complex of manN + manM + manX/manX2/BN424_979 [manXa], the complex of agaB + agaD + agaC + BN424_2498 [agaF], BN424_2498 [agaF], ptsA, the complex of ulaA/sgaT + ulaC/BN424_239 [ulaC] + ulaB/BN424_240 [ulaB] and the complex of ptnD + ptnC + ulaB by phosphorylation.
  ptbA is linked to D-Glucose 6-phosphate (relation type not given).
  The complex of manN + manM + manX/manX2/BN424_979 [manXa] is linked to D-Mannose 6-phosphate (relation type not given).
  nagE is linked to N-Acetyl-D-glucosamine 6-phosphate (relation type not given).
  The complex of malX + ptbA is linked to Maltose 6'-phosphate/D-Glucose 6-phosphate (relation type not given).
  The complex of ptnD + ptnC + ulaB is linked to Fructoselysine 6-phosphate/Glucoselysine-6-phosphate (relation type not given).
  pts30BCA group is linked to Arbutin 6-phosphate/Salicin 6-phosphate (relation type not given).
  scrA/sacX is linked to Sucrose 6-phosphate (relation type not given).
  ptbA is linked to Arbutin 6-phosphate/Salicin 6-phosphate/6-Phospho-beta-D-glucosyl-(1,4)-D-glucose (relation type not given).
  BN424_2498 [agaF] is linked to D-Galactosamine 6-phosphate (relation type not given).
  The complex of agaB + agaD + agaC + BN424_2498 [agaF] is linked to N-Acetyl-D-galactosamine 6-phosphate (relation type not given).
  ptbA is linked to N-Acetylmuramic acid 6-phosphate (relation type not given).
  The complex of treP + ptbA is linked to alpha,alpha'-Trehalose 6-phosphate (relation type not given).
  ptsA is linked to Sorbitol 6-phosphate (relation type not given).
  mtlF/mtlA is linked to D-Mannitol 1-phosphate (relation type not given).
  The complex of ulaA/sgaT + ulaC/BN424_239 [ulaC] + ulaB/BN424_240 [ulaB] is linked to L-Ascorbate 6-phosphate (relation type not given).
  The complex of celB group + celA1 group + celC group is linked to N,N'-Diacetylchitobiose 6'-phosphate/6-Phospho-beta-D-glucosyl-(1,4)-D-glucose (relation type not given).
  ptsH activates fruA group (fruA, fptC, frwB, BN424_3125 [fruA]) by phosphorylation.
  D-Glucose is linked to ptbA (relation type not given).
  D-Mannose is linked to the complex of manN + manM + manX/manX2/BN424_979 [manXa] (relation type not given).
  pfkB is linked to beta-D-Fructose 1,6-bisphosphate (relation type not given).
  N-Acetyl-D-glucosamine is linked to nagE (relation type not given).
  Maltose/D-Glucose is linked to the complex of malX + ptbA (relation type not given).
  Fructoselysine/Glucoselysine is linked to the complex of ptnD + ptnC + ulaB (relation type not given).
  Sucrose is linked to scrA/sacX (relation type not given).
  Arbutin/Salicin is linked to pts30BCA group (relation type not given).
  Arbutin/Salicin/Cellobiose is linked to ptbA (relation type not given).
  N-Acetyl-D-galactosamine is linked to the complex of agaB + agaD + agaC + BN424_2498 [agaF] (relation type not given).
  D-Galactosamine is linked to BN424_2498 [agaF] (relation type not given).
  alpha,alpha-Trehalose is linked to the complex of treP + ptbA (relation type not given).
  N-Acetylmuramate is linked to ptbA (relation type not given).
  D-Sorbitol is linked to ptsA (relation type not given).
  Mannitol is linked to mtlF/mtlA (relation type not given).
  Ascorbate is linked to the complex of ulaA/sgaT + ulaC/BN424_239 [ulaC] + ulaB/BN424_240 [ulaB] (relation type not given).
  Cellobiose/Chitobiose is linked to the complex of celB group + celA1 group + celC group (relation type not given).

[Genes]
  ptsI (BN424_2420): phosphoenolpyruvate-protein phosphotransferase [K08483; EC 2.7.3.9]
  ptsH (BN424_2421): phosphocarrier protein HPr [K02784]
  ptbA (BN424_64): PTS system, glucose subfamily, IIA component domain protein [K02777; EC 2.7.1.-]
  ptbA (BN424_725): PTS system, glucose subfamily, IIA component domain protein [K02777; EC 2.7.1.-]
  nagE (BN424_1068): PTS system, N-acetylglucosamine-specific IIBC component [K02804; EC 2.7.1.193]
  malX (BN424_364): PTS system, glucose-like IIB component domain protein [K02791; EC 2.7.1.199, 2.7.1.208]
  scrA (BN424_501): PTS system, sucrose-specific IIBC component [K02810; EC 2.7.1.211]
  sacX (BN424_689): phosphotransferase system, EIIC family protein [K02810; EC 2.7.1.211]
  pts30BCA (BN424_135): PTS system, beta-glucoside-specific IIABC component family protein [K02757; EC 2.7.1.-]
  bglF (BN424_2972): PTS system, beta-glucoside-specific IIABC component family protein [K02757; EC 2.7.1.-]
  bglP2 (BN424_3510): phosphotransferase system, EIIC family protein [K02757; EC 2.7.1.-]
  bglP (BN424_923): PTS system, beta-glucoside-specific IIABC component family protein [K02757; EC 2.7.1.-]
  bglP (BN424_976): PTS system, beta-glucoside-specific IIABC component family protein [K02757; EC 2.7.1.-]
  glvC (BN424_721): PTS system, alpha-glucoside-specific IIBC component domain protein [K02750; EC 2.7.1.208, 2.7.1.-]
  treP (BN424_3612): PTS system, trehalose-specific IIBC component [K02819; EC 2.7.1.201]
  mtlF (BN424_1810): mannitol-specific phosphotransferase enzyme IIA component [K02798; EC 2.7.1.197]
  mtlA (BN424_1812): PTS system, mannitol-specific IIC component family protein [K02800; EC 2.7.1.197]
  mtlA (BN424_255): PTS system, mannitol-specific IIC component family protein [K02800; EC 2.7.1.197]
  celC (BN424_2592): PTS system, Lactose/Cellobiose specific IIA subunit [K02759; EC 2.7.1.196, 2.7.1.205]
  celC2 (BN424_2796): PTS family lactose-N,N'-diacetylchitobiose-beta-glucoside (Lac) porter component IIA [K02759; EC 2.7.1.196, 2.7.1.205]
  licA (BN424_3114): PTS system, Lactose/Cellobiose specific IIA subunit [K02759; EC 2.7.1.196, 2.7.1.205]
  ptcA (BN424_3247): putative PTS system, cellobiose-specific IIA component [K02759; EC 2.7.1.196, 2.7.1.205]
  licA (BN424_649): PTS system, Lactose/Cellobiose specific IIA subunit [K02759; EC 2.7.1.196, 2.7.1.205]
  celA1 (BN424_195): PTS system, Lactose/Cellobiose specific IIB subunit [K02760; EC 2.7.1.196, 2.7.1.205]
  celA3 (BN424_2593): PTS system, Lactose/Cellobiose specific IIB subunit [K02760; EC 2.7.1.196, 2.7.1.205]
  celA3 (BN424_2594): PTS system, Lactose/Cellobiose specific IIB subunit [K02760; EC 2.7.1.196, 2.7.1.205]
  celA3 (BN424_2595): PTS system, Lactose/Cellobiose specific IIB subunit [K02760; EC 2.7.1.196, 2.7.1.205]
  licB4 (BN424_2865): PTS system, Lactose/Cellobiose specific IIB subunit [K02760; EC 2.7.1.196, 2.7.1.205]
  licB (BN424_3113): PTS system, Lactose/Cellobiose specific IIB subunit [K02760; EC 2.7.1.196, 2.7.1.205]
  celA3 (BN424_3199): PTS system, Lactose/Cellobiose specific IIB subunit [K02760; EC 2.7.1.196, 2.7.1.205]
  licB2 (BN424_3249): PTS system, Lactose/Cellobiose specific IIB subunit [K02760; EC 2.7.1.196, 2.7.1.205]
  celA (BN424_643): PTS system, Lactose/Cellobiose specific IIB subunit [K02760; EC 2.7.1.196, 2.7.1.205]
  celB (BN424_1001): PTS system, lactose/cellobiose IIC component family protein [K02761]
  BN424_1329: PTS system, lactose/cellobiose IIC component family protein [K02761]
  BN424_143: PTS system, lactose/cellobiose IIC component family protein [K02761]
  ptsC (BN424_193): PTS system, lactose/cellobiose IIC component family protein [K02761]
  celB (BN424_2596): PTS system, lactose/cellobiose IIC component family protein [K02761]
  celB (BN424_2864): PTS system, lactose/cellobiose IIC component family protein [K02761]
  pts3C (BN424_3002): PTS system, lactose/cellobiose IIC component family protein [K02761]
  celB2 (BN424_3013): PTS system, lactose/cellobiose IIC component family protein [K02761]
  celB (BN424_3033): PTS system, lactose/cellobiose IIC component family protein [K02761]
  celB (BN424_3109): PTS system, cellobiose-specific IIC component [K02761]
  celB (BN424_3112): PTS system, cellobiose-specific IIC component [K02761]
  celB (BN424_3191): PTS system, lactose/cellobiose IIC component family protein [K02761]
  pts7C (BN424_3198): PTS system, lactose/cellobiose IIC component family protein [K02761]
  BN424_3248: phosphotransferase system, EIIC family protein [K02761]
  pts7C (BN424_3360): PTS system, lactose/cellobiose IIC component family protein [K02761]
  celB (BN424_644): PTS system, lactose/cellobiose IIC component family protein [K02761]
  BN424_716: PTS system, lactose/cellobiose IIC component family protein [K02761]
  BN424_979: PTS system fructose IIA component family protein [K02793; EC 2.7.1.191]
  manX (BN424_129): PTS system sorbose subIIB component family protein [K02794; EC 2.7.1.191]
  manX2 (BN424_130): PTS system, mannose/fructose/sorbose family, IIA component domain protein [K02794; EC 2.7.1.191]
  manM (BN424_131): PTS system sorbose-specific iic component family protein [K02795]
  manN (BN424_132): PTS system, mannose/fructose/sorbose, IID component family protein [K02796]
  ulaB (BN424_981): PTS system sorbose subIIB component family protein [K19507; EC 2.7.1.-]
  ptnC (BN424_982): PTS system sorbose-specific iic component family protein [K19508]
  ptnD (BN424_983): PTS system mannose/fructose/sorbose IID component family protein [K19509]
  BN424_2498: PTS system fructose IIA component family protein [K02744; EC 2.7.1.-]
  agaB (BN424_2496): galactosamine-specific PTS system enzyme IIB component [K02745; EC 2.7.1.-]
  agaC (BN424_2494): PTS system sorbose-specific iic component family protein [K02746]
  agaD (BN424_2493): PTS system mannose/fructose/sorbose IID component family protein [K02747]
  ptsA (BN424_761): PTS system glucitol/sorbitol-specific IIA component family protein [K02781; EC 2.7.1.198]
  ulaC (BN424_1404): ascorbate-specific phosphotransferase enzyme IIA component [K02821; EC 2.7.1.194]
  BN424_239: PRD domain protein [K02821; EC 2.7.1.194]
  ulaB (BN424_1403): ascorbate-specific phosphotransferase enzyme IIB component [K02822; EC 2.7.1.194]
  BN424_240: PTS system, Lactose/Cellobiose specific IIB subunit [K02822; EC 2.7.1.194]
  ulaA (BN424_1402): sugar-specific permease, SgaT/UlaA family protein [K03475]
  sgaT (BN424_241): sugar-specific permease, SgaT/UlaA family protein [K03475]
  fruA (BN424_1981): PTS system, fructose subfamily, IIA component domain protein [K02770; EC 2.7.1.202]
  fptC (BN424_3105): PTS system, Fru family, IIC component domain protein [K02770; EC 2.7.1.202]
  BN424_3125: PTS system, Fru family, IIC component domain protein [K02770; EC 2.7.1.202]
  frwB (BN424_3106): PTS system, Fru family, IIB component domain protein [K02769; EC 2.7.1.202]
  frwB (BN424_3126): fructose-like phosphotransferase enzyme IIB component 2 [K02769; EC 2.7.1.202]
  fruA (BN424_3107): PTS system, fructose subfamily, IIA component domain protein [K02768; EC 2.7.1.202]
  fruA (BN424_3127): PTS system, fructose subfamily, IIA component domain protein [K02768; EC 2.7.1.202]
  pfkB (BN424_1980): 1-phosphofructokinase [K00882; EC 2.7.1.56]

The pathway described above: Phosphotransferase system (PTS) - Carnobacterium maltaromaticum
KEGG pathway cml02060
Class: Environmental Information Processing > Membrane transport
